Peptidoglycan biosynthesis in Hyphomonas polymorpha PS728

Class: Cell wall biogenesis. Proteins placed by automatic annotation (unreviewed entries).

Member: D-alanine--D-alanine ligase (EC 6.3.2.4). Genes: ddl (HPO_12418, A0A062VHS9)
  2 D-alanine + ATP = D-alanyl-D-alanine + ADP + phosphate + H(+) [RHEA:11224]
Member: UDP-N-acetylmuramate dehydrogenase (EC 1.3.1.98). Genes: murB (HPO_01622, A0A062VC79)
  UDP-N-acetyl-alpha-D-muramate + NADP(+) = UDP-N-acetyl-3-O-(1-carboxyvinyl)-alpha-D-glucosamine + NADPH + H(+) [RHEA:12248]
Member: UDP-N-acetylmuramoyl-L-alanine--D-glutamate ligase (EC 6.3.2.9). Genes: murD (HPO_14556, A0A062V699)
  UDP-N-acetyl-alpha-D-muramoyl-L-alanine + D-glutamate + ATP = UDP-N-acetyl-alpha-D-muramoyl-L-alanyl-D-glutamate + ADP + phosphate + H(+) [RHEA:16429]
Member: UDP-N-acetylglucosamine 1-carboxyvinyltransferase (EC 2.5.1.7). Genes: murA (HPO_08484, A0A062VK31)
  phosphoenolpyruvate + UDP-N-acetyl-alpha-D-glucosamine = UDP-N-acetyl-3-O-(1-carboxyvinyl)-alpha-D-glucosamine + phosphate [RHEA:18681]
Member: UDP-N-acetylmuramate--L-alanine ligase (EC 6.3.2.8). Genes: murC (HPO_14536, A0A062VBF2)
  UDP-N-acetyl-alpha-D-muramate + L-alanine + ATP = UDP-N-acetyl-alpha-D-muramoyl-L-alanine + ADP + phosphate + H(+) [RHEA:23372]
Member: UDP-N-acetylmuramoyl-L-alanyl-D-glutamate--2,6-diaminopimelate ligase (EC 6.3.2.13). Genes: murE (HPO_14571, A0A062VGA0)
  UDP-N-acetyl-alpha-D-muramoyl-L-alanyl-D-glutamate + meso-2,6-diaminopimelate + ATP = UDP-N-acetyl-alpha-D-muramoyl-L-alanyl-gamma-D-glutamyl-meso-2,6-diaminopimelate + ADP + phosphate + H(+) [RHEA:23676]
Member: peptidoglycan glycosyltransferase (EC 2.4.99.28). Genes: HPO_14436 (A0A062VBD1), HPO_06648 (A0A062VKR1), mtgA (HPO_04155, A0A062VLL9), HPO_01175 (A0A062VPC8)
  [GlcNAc-(1->4)-Mur2Ac(oyl-L-Ala-gamma-D-Glu-L-Lys-D-Ala-D-Ala)](n)-di-trans,octa-cis-undecaprenyl diphosphate + beta-D-GlcNAc-(1->4)-Mur2Ac(oyl-L-Ala-gamma-D-Glu-L-Lys-D-Ala-D-Ala)-di-trans,octa-cis-undecaprenyl diphosphate = [GlcNAc-(1->4)-Mur2Ac(oyl-L-Ala-gamma-D-Glu-L-Lys-D-Ala-D-Ala)](n+1)-di-trans,octa-cis-undecaprenyl diphosphate + di-trans,octa-cis-undecaprenyl diphosphate + H(+) [RHEA:23708]
Member: UDP-N-acetylmuramoyl-tripeptide--D-alanyl-D-alanine ligase (EC 6.3.2.10). Genes: murF (HPO_14566, A0A062VDR4)
  D-alanyl-D-alanine + UDP-N-acetyl-alpha-D-muramoyl-L-alanyl-gamma-D-glutamyl-meso-2,6-diaminopimelate + ATP = UDP-N-acetyl-alpha-D-muramoyl-L-alanyl-gamma-D-glutamyl-meso-2,6-diaminopimeloyl-D-alanyl-D-alanine + ADP + phosphate + H(+) [RHEA:28374]
Member: phospho-N-acetylmuramoyl-pentapeptide-transferase (EC 2.7.8.13). Genes: mraY (HPO_14561, A0A062VBF6)
  UDP-N-acetyl-alpha-D-muramoyl-L-alanyl-gamma-D-glutamyl-meso-2,6-diaminopimeloyl-D-alanyl-D-alanine + di-trans,octa-cis-undecaprenyl phosphate = di-trans,octa-cis-undecaprenyl diphospho-N-acetyl-alpha-D-muramoyl-L-alanyl-D-glutamyl-meso-2,6-diaminopimeloyl-D-alanyl-D-alanine + UMP [RHEA:28386]
Member: undecaprenyldiphospho-muramoylpentapeptide beta-N-acetylglucosaminyltransferase (EC 2.4.1.227). Genes: murG (HPO_14546, A0A062VG93)
  di-trans,octa-cis-undecaprenyl diphospho-N-acetyl-alpha-D-muramoyl-L-alanyl-D-glutamyl-meso-2,6-diaminopimeloyl-D-alanyl-D-alanine + UDP-N-acetyl-alpha-D-glucosamine = di-trans,octa-cis-undecaprenyl diphospho-[N-acetyl-alpha-D-glucosaminyl-(1->4)]-N-acetyl-alpha-D-muramoyl-L-alanyl-D-glutamyl-meso-2,6-diaminopimeloyl-D-alanyl-D-alanine + UDP + H(+) [RHEA:31227]
Other members. Genes: HPO_13170 (A0A062V6Y5), HPO_18675 (A0A062V984), HPO_08638 (A0A062VE32), murJ (HPO_02237, A0A062VN90)
